# Fructose and mannose metabolism - Rickettsia parkeri
KEGG pathway rpp00051
Organism: Rickettsia parkeri (Prokaryotes > Bacteria > Alphaproteobacteria > Rickettsia)
Derived from the reference map by orthology, which does not show that the pathway is active here.
Class: Metabolism > Carbohydrate metabolism

GDP-Man biosynthesis, Man => GDP-Man (module M01015, partly present):
(1) D-Mannose => D-Mannose 6-phosphate. Reaction R01326. No gene is listed for this step.
(2) D-Mannose 6-phosphate <=> D-Mannose 1-phosphate (R01818, EC 5.4.2.8). Catalysed by phosphomannomutase: MC1_03690.
(3) D-Mannose 1-phosphate => GDP-mannose. GTP + D-Mannose 1-phosphate <=> Diphosphate + GDP-mannose (R00885, EC 2.7.7.13). Catalysed by mannose-1-phosphate guanylyltransferase: MC1_05800.

Further reactions:
* D-Allose 6-phosphate <=> D-Allulose 6-phosphate (R09030, EC 5.3.1.6). Catalysed by ribose 5-phosphate isomerase B: MC1_02265.
